A KEGG organism pathway
Organism: Blastococcus brunescens (Prokaryotes > Bacteria > Actinomycetota > Blastococcus)
Derived from the reference map by orthology, which does not show that the pathway is active here.

[Reactions]
L-Tyrosine <=> 3-(4-Hydroxyphenyl)pyruvate. L-Tyrosine + 2-Oxoglutarate <=> 3-(4-Hydroxyphenyl)pyruvate + L-Glutamate (R00734, EC 2.6.1.9). Catalysed by histidinol-phosphate aminotransferase: cobC (U6N30_06335), hisC (U6N30_24560).
3-(4-Hydroxyphenyl)pyruvate => Homogentisate. 3-(4-Hydroxyphenyl)pyruvate + Oxygen <=> Homogentisate + CO2 (R02521, EC 1.13.11.27). Catalysed by 4-hydroxyphenylpyruvate dioxygenase: hppD (U6N30_15565).
3,4-Dihydroxy-L-phenylalanine => Dopamine. 3,4-Dihydroxy-L-phenylalanine <=> Dopamine + CO2 (R02080, EC 4.1.1.28). Catalysed by aromatic-L-amino-acid/L-tryptophan decarboxylase: U6N30_11970.
L-Tyrosine => Tyramine. L-Tyrosine <=> Tyramine + CO2 (R00736, EC 4.1.1.28). Catalysed by aromatic-L-amino-acid/L-tryptophan decarboxylase: U6N30_11970.
Maleylpyruvate <=> 3-Fumarylpyruvate (R03868, EC 5.2.1.4). Catalysed by maleylpyruvate isomerase: U6N30_19135.
4-Hydroxyphenylacetaldehyde => 4-Hydroxyphenylethanol. 4-Hydroxyphenylethanol + NAD+ <=> 4-Hydroxyphenylacetaldehyde + NADH + H+ (R04304, EC 1.1.1.90). Catalysed by aryl-alcohol dehydrogenase: U6N30_06985.
Succinate semialdehyde => Succinate. Succinate semialdehyde + NAD+ + H2O <=> Succinate + NADH + H+ (R00713, EC 1.2.1.16). Catalysed by succinate-semialdehyde dehydrogenase / glutarate-semialdehyde dehydrogenase: U6N30_07260, U6N30_16015.
Succinate semialdehyde => Succinate. Succinate semialdehyde + NADP+ + H2O <=> Succinate + NADPH + H+ (R00714, EC 1.2.1.16, 1.2.1.79). Catalysed by succinate-semialdehyde dehydrogenase / glutarate-semialdehyde dehydrogenase: U6N30_07260, U6N30_16015.

This pathway is Tyrosine metabolism - Blastococcus brunescens.
KEGG pathway bbrg00350
Class: Metabolism > Amino acid metabolism
